A KEGG organism pathway
Organism: Mycobacteroides salmoniphilum (Prokaryotes > Bacteria > Actinomycetota > Mycobacteroides)
Derived from the reference map by orthology, which does not show that the pathway is active here.

Reaction sequence 1 (genes listed for only part of it):
Step 1: Pyruvate => (R)-2-Methylmalate. Reaction R07399. No gene is listed for this step.
Step 2: (R)-2-Methylmalate <=> 2-Methylmaleate. (R)-2-Methylmalate <=> 2-Methylmaleate + H2O (R03896, EC 4.2.1.35). Catalysed by 3-isopropylmalate/(R)-2-methylmalate dehydratase large subunit: leuC (DSM43276_03089); 3-isopropylmalate/(R)-2-methylmalate dehydratase small subunit: leuD (DSM43276_03088).
Step 3: 2-Methylmaleate <=> D-erythro-3-Methylmalate. 2-Methylmaleate + H2O <=> D-erythro-3-Methylmalate (R03898, EC 4.2.1.35). Catalysed by 3-isopropylmalate/(R)-2-methylmalate dehydratase large subunit: leuC; 3-isopropylmalate/(R)-2-methylmalate dehydratase small subunit: leuD.
Step 4: D-erythro-3-Methylmalate <=> 2-Oxobutanoate. 2-Oxobutanoate + CO2 + NADH + H+ <=> D-erythro-3-Methylmalate + NAD+ (R00994, EC 1.1.1.85). Catalysed by 3-isopropylmalate dehydrogenase: leuB (DSM43276_03100).

Further reactions:
- Pyruvate => (S)-2-Acetolactate. (S)-2-Acetolactate + CO2 <=> 2 Pyruvate (R00226, EC 2.2.1.6). Catalysed by acetolactate synthase I/II/III large subunit: ilvG (DSM43276_01880), ilvB1 (DSM43276_03114), alsS (DSM43276_03287); acetolactate synthase I/III small subunit: ilvH (DSM43276_03113).
- Itaconate <=> Itaconyl-CoA. ATP + Itaconate + CoA <=> ADP + Orthophosphate + Itaconyl-CoA (R02404, EC 6.2.1.5). Catalysed by succinyl-CoA synthetase alpha subunit: sucD (DSM43276_00931); succinyl-CoA synthetase beta subunit: sucC (DSM43276_00930).

This pathway is C5-Branched dibasic acid metabolism - Mycobacteroides salmoniphilum.
KEGG pathway msal00660
Class: Metabolism > Carbohydrate metabolism
